Glycolysis / Gluconeogenesis in Aliivibrio sp.
Subsystem of Aliivibrio_sp__A23_bc67__testmultiplegenomes_RAST_fbamodel_SEED_model (TheMEMOLab/SalmonMicrobialGenomeAtlas_SMGA), a genome-scale metabolic model of Aliivibrio sp.. It holds 17 reactions and 28 genes.
The model file names no subsystems; reactions are grouped by the subsystem or pathway that their identifiers have in BiGG, VMH, KEGG or MetaCyc, so a group may be only a fragment of its pathway.

1. ATP oxaloacetate carboxy lyase transphosphorylatingphosphoenolpyruvate forming (rxn00247_c0), EC 4.1.1.49
   ATP + Oxaloacetate → ADP + CO2 + Phosphoenolpyruvate  (cytosol_0)
   Genes: Aliivibrio_sp._A23_bc67__testmultiplegenomes.RAST.CDS.335

2. ATP pyruvate 2 O phosphotransferase (rxn00148_c0), EC 2.7.1.40
   ADP + Phosphoenolpyruvate + H+ → ATP + Pyruvate  (cytosol_0)
   Genes: Aliivibrio_sp._A23_bc67__testmultiplegenomes.RAST.CDS.545 or Aliivibrio_sp._A23_bc67__testmultiplegenomes.RAST.CDS.3090

3. pyruvate thiamin diphosphate acetaldehydetransferase decarboxylating (rxn00011_c0), EC 1.2.4.1, 2.2.1.6, 4.1.1.1
   Pyruvate + TPP + H+ → CO2 + 2-Hydroxyethyl-ThPP  (cytosol_0)
   Genes: ((Aliivibrio_sp._A23_bc67__testmultiplegenomes.RAST.CDS.266 or Aliivibrio_sp._A23_bc67__testmultiplegenomes.RAST.CDS.540) and (Aliivibrio_sp._A23_bc67__testmultiplegenomes.RAST.CDS.265 or Aliivibrio_sp._A23_bc67__testmultiplegenomes.RAST.CDS.541)) or Aliivibrio_sp._A23_bc67__testmultiplegenomes.RAST.CDS.620

4. 2-(alpha-Hydroxyethyl)thiamine diphosphate:lipoamide (rxn02342_c0), EC 1.2.4.1
   Lipoamide + 2-Hydroxyethyl-ThPP → TPP + S-Acetyldihydrolipoamide  (cytosol_0)
   Genes: Aliivibrio_sp._A23_bc67__testmultiplegenomes.RAST.CDS.620

5. acetyl-CoA:enzyme N6-(dihydrolipoyl)lysine S-acetyltransferase (rxn01871_c0), EC 2.3.1.12
   CoA + S-Acetyldihydrolipoamide → Acetyl-CoA + Dihydrolipoamide  (cytosol_0)
   Genes: Aliivibrio_sp._A23_bc67__testmultiplegenomes.RAST.CDS.621

6. 2 phospho D glycerate hydro lyase phosphoenolpyruvate forming (rxn00459_c0), EC 4.2.1.11
   2-Phospho-D-glycerate ⇌ H2O + Phosphoenolpyruvate  (cytosol_0)
   Genes: Aliivibrio_sp._A23_bc67__testmultiplegenomes.RAST.CDS.722

7. D-Glyceraldehyde-3-phosphate:NAD+ oxidoreductase(phosphorylating) (rxn00781_c0), EC 1.2.1.12, 1.2.1.59
   NAD + Phosphate + Glyceraldehyde3-phosphate ⇌ NADH + H+ + 1,3-Bisphospho-D-glycerate  (cytosol_0)
   Genes: Aliivibrio_sp._A23_bc67__testmultiplegenomes.RAST.CDS.2104 or Aliivibrio_sp._A23_bc67__testmultiplegenomes.RAST.CDS.443

8. ATP:3-phospho-D-glycerate 1-phosphotransferase (rxn01100_c0), EC 2.7.2.3
   ATP + 3-Phosphoglycerate ⇌ ADP + 1,3-Bisphospho-D-glycerate  (cytosol_0)
   Genes: Aliivibrio_sp._A23_bc67__testmultiplegenomes.RAST.CDS.2603

9. beta-D-Glucose 6-phosphate ketol-isomerase (rxn02380_c0), EC 5.3.1.9
   beta-D-Glucose 6-phosphate ⇌ D-fructose-6-phosphate  (cytosol_0)
   Genes: Aliivibrio_sp._A23_bc67__testmultiplegenomes.RAST.CDS.2753

10. D glyceraldehyde 3 phosphate aldose ketose isomerase (rxn00747_c0), EC 5.3.1.1
   Glyceraldehyde3-phosphate ⇌ Glycerone-phosphate  (cytosol_0)
   Genes: Aliivibrio_sp._A23_bc67__testmultiplegenomes.RAST.CDS.54

11. 2-Phospho-D-glycerate 2,3-phosphomutase (rxn01106_c0), EC 5.4.2.1, 5.4.2.11, 5.4.2.12
   2-Phospho-D-glycerate ⇌ 3-Phosphoglycerate  (cytosol_0)
   Genes: Aliivibrio_sp._A23_bc67__testmultiplegenomes.RAST.CDS.59

12. Ethanol:NAD+ oxidoreductase (rxn00543_c0), EC 1.1.1.1, 1.1.1.71
   NAD + Ethanol ⇌ NADH + H+ + Acetaldehyde  (cytosol_0)
   Genes: Aliivibrio_sp._A23_bc67__testmultiplegenomes.RAST.CDS.1898 or Aliivibrio_sp._A23_bc67__testmultiplegenomes.RAST.CDS.3632 or Aliivibrio_sp._A23_bc67__testmultiplegenomes.RAST.CDS.1792 or Aliivibrio_sp._A23_bc67__testmultiplegenomes.RAST.CDS.2098 or Aliivibrio_sp._A23_bc67__testmultiplegenomes.RAST.CDS.1899

13. Acetaldehyde:NAD+ oxidoreductase (rxn00506_c0), EC 1.2.1.3, 1.2.1.5
   H2O + NAD + Acetaldehyde → NADH + Acetate + 2 H+  (cytosol_0)
   Genes: Aliivibrio_sp._A23_bc67__testmultiplegenomes.RAST.CDS.1901 or Aliivibrio_sp._A23_bc67__testmultiplegenomes.RAST.CDS.1126

14. Acetate:CoA ligase (AMP-forming) (rxn00175_c0), EC 6.2.1.1
   ATP + CoA + Acetate → PPi + AMP + Acetyl-CoA + H+  (cytosol_0)
   Genes: Aliivibrio_sp._A23_bc67__testmultiplegenomes.RAST.CDS.428

15. Acetaldehyde:NADP+ oxidoreductase (rxn00507_c0), EC 1.2.1.3, 1.2.1.4, 1.2.1.5
   H2O + NADP + Acetaldehyde → NADPH + Acetate + 2 H+  (cytosol_0)
   Genes: Aliivibrio_sp._A23_bc67__testmultiplegenomes.RAST.CDS.2237 or Aliivibrio_sp._A23_bc67__testmultiplegenomes.RAST.CDS.2340

16. alpha-D-Glucose 1-phosphate 1,6-phosphomutase (rxn00704_c0), EC 5.4.2.2, 5.4.2.5
   Glucose-1-phosphate ⇌ D-glucose-6-phosphate  (cytosol_0)
   Genes: Aliivibrio_sp._A23_bc67__testmultiplegenomes.RAST.CDS.2206

17. D glucose 1 epimerase (rxn01171_c0), EC 5.1.3.3
   D-Glucose ⇌ beta-D-Glucose  (cytosol_0)
   Genes: Aliivibrio_sp._A23_bc67__testmultiplegenomes.RAST.CDS.3307

Genes: Aliivibrio_sp._A23_bc67__testmultiplegenomes.RAST.CDS.335, Aliivibrio_sp._A23_bc67__testmultiplegenomes.RAST.CDS.620, Aliivibrio_sp._A23_bc67__testmultiplegenomes.RAST.CDS.545, Aliivibrio_sp._A23_bc67__testmultiplegenomes.RAST.CDS.3090, Aliivibrio_sp._A23_bc67__testmultiplegenomes.RAST.CDS.2104, Aliivibrio_sp._A23_bc67__testmultiplegenomes.RAST.CDS.443, Aliivibrio_sp._A23_bc67__testmultiplegenomes.RAST.CDS.1901, Aliivibrio_sp._A23_bc67__testmultiplegenomes.RAST.CDS.1126, Aliivibrio_sp._A23_bc67__testmultiplegenomes.RAST.CDS.2753, Aliivibrio_sp._A23_bc67__testmultiplegenomes.RAST.CDS.54, Aliivibrio_sp._A23_bc67__testmultiplegenomes.RAST.CDS.621, Aliivibrio_sp._A23_bc67__testmultiplegenomes.RAST.CDS.2603, Aliivibrio_sp._A23_bc67__testmultiplegenomes.RAST.CDS.59, Aliivibrio_sp._A23_bc67__testmultiplegenomes.RAST.CDS.1898, Aliivibrio_sp._A23_bc67__testmultiplegenomes.RAST.CDS.3632, Aliivibrio_sp._A23_bc67__testmultiplegenomes.RAST.CDS.1792, Aliivibrio_sp._A23_bc67__testmultiplegenomes.RAST.CDS.2098, Aliivibrio_sp._A23_bc67__testmultiplegenomes.RAST.CDS.1899, Aliivibrio_sp._A23_bc67__testmultiplegenomes.RAST.CDS.266, Aliivibrio_sp._A23_bc67__testmultiplegenomes.RAST.CDS.540, Aliivibrio_sp._A23_bc67__testmultiplegenomes.RAST.CDS.265, Aliivibrio_sp._A23_bc67__testmultiplegenomes.RAST.CDS.541, Aliivibrio_sp._A23_bc67__testmultiplegenomes.RAST.CDS.722, Aliivibrio_sp._A23_bc67__testmultiplegenomes.RAST.CDS.428, Aliivibrio_sp._A23_bc67__testmultiplegenomes.RAST.CDS.2237, Aliivibrio_sp._A23_bc67__testmultiplegenomes.RAST.CDS.2340, Aliivibrio_sp._A23_bc67__testmultiplegenomes.RAST.CDS.2206, Aliivibrio_sp._A23_bc67__testmultiplegenomes.RAST.CDS.3307